Organism: Gemmobacter megaterium. Proteins placed by automatic annotation (unreviewed entries).

Sub-pathway: (R)-lactate from methylglyoxal
Step 2 of 2: hydroxyacylglutathione hydrolase (EC 3.1.2.6). Genes: gloB (SAMN05421774_101756, A0A1N7KXQ5)
  an S-(2-hydroxyacyl)glutathione + H2O = a 2-hydroxy carboxylate + glutathione + H(+) [RHEA:21864]

Pathway: methylglyoxal degradation (secondary metabolite metabolism) in Gemmobacter megaterium.
